# Atrazine degradation - Gibbsiella quercinecans
KEGG pathway gqu00791
Organism: Gibbsiella quercinecans (Prokaryotes > Bacteria > Enterobacteria > Gibbsiella)
The steps and any description are KEGG's general ones. This genome's genes are matched to them by orthology.
Class: Metabolism > Xenobiotics biodegradation and metabolism

[Reactions]
- Urea => CO2. Urea + H2O <=> CO2 + 2 Ammonia (R00131, EC 3.5.1.5). Catalysed by urease subunit alpha: ureC (AWC35_21690); urease subunit beta: ureB (AWC35_21685); urease subunit gamma: ureA (AWC35_21680).
- Urea => Urea-1-carboxylate. ATP + Urea + HCO3- <=> ADP + Orthophosphate + Urea-1-carboxylate (R00774, EC 6.3.4.6). Catalysed by urea/guanidine carboxylase: AWC35_11215.
- Urea-1-carboxylate => CO2. Urea-1-carboxylate + H2O <=> 2 CO2 + 2 Ammonia (R00005, EC 3.5.1.54). Catalysed by allophanate hydrolase: AWC35_04820.
- Urea => HCO3-. Urea + 2 H2O <=> HCO3- + 2 Ammonia (R13420, EC 3.5.1.5). Catalysed by urease subunit alpha: ureC; urease subunit beta: ureB; urease subunit gamma: ureA.
- Biuret => Urea-1-carboxylate. Biuret + H2O <=> Urea-1-carboxylate + Ammonia (R05563, EC 3.5.1.84). Catalysed by biuret amidohydrolase: AWC35_04090, AWC35_12980.
- Guanylurea + H2O <=> Guanidine + Ammonia + CO2 (R13625, EC 3.5.1.139). Catalysed by guanylurea hydrolase: AWC35_04090.
- ATP + Guanidine + HCO3- <=> ADP + Orthophosphate + Carboxyguanidine (R13626, EC 6.3.4.26). Catalysed by urea/guanidine carboxylase: AWC35_11215.
